# Protein modification > S-glutathionylation > glutaredoxin

Organism: Saccharum spontaneum
Source: MapMan bin assignment (PLAZA 5.0)

Genes assigned to this bin (49):
Sspon.02G0024100-1A, Sspon.02G0024100-2B, Sspon.02G0024100-3C, Sspon.02G0024100-4D, Sspon.02G0028080-1A, Sspon.02G0028080-2C, Sspon.02G0028090-1A, Sspon.02G0028090-2C, Sspon.02G0032760-2B, Sspon.02G0032760-3C, Sspon.02G0032770-1A, Sspon.02G0054770-1C, Sspon.02G0054770-2D, Sspon.02G0059900-1D, Sspon.03G0009330-1A, Sspon.03G0009330-1P, Sspon.03G0009330-2B, Sspon.03G0009330-3D, Sspon.03G0014180-1A, Sspon.03G0014180-2B, Sspon.03G0014210-1A, Sspon.03G0014210-2C, Sspon.03G0022990-1A, Sspon.03G0022990-2B, Sspon.04G0007290-1A,
Sspon.04G0007290-4D, Sspon.04G0011550-1A, Sspon.04G0011550-2B, Sspon.04G0024540-1B, Sspon.04G0024540-2C, Sspon.04G0024540-3D, Sspon.05G0007380-1A, Sspon.05G0007380-1P, Sspon.05G0007380-3D, Sspon.05G0012610-1A, Sspon.05G0012610-2C, Sspon.06G0004660-3C, Sspon.06G0004670-1A, Sspon.06G0004670-2B, Sspon.06G0016940-1A, Sspon.06G0016940-2B, Sspon.06G0026130-1B, Sspon.06G0026810-1B, Sspon.06G0026810-1P, Sspon.07G0011230-1A, Sspon.07G0011230-2B, Sspon.08G0004480-1A, Sspon.08G0004480-2B, Sspon.08G0004480-3C

Identifier: 18.8.1
Parent bin: Protein modification > S-glutathionylation
